Organism: Glycine max
Source: MapMan bin assignment (PLAZA 5.0)

Genes assigned to this bin (6):
LOC100803427, LOC102664053, LOC100800279, LOC112997599, LOC100810034, LOC100799006

MapMan bin: RNA biosynthesis > transcriptional regulation > transcription factor (HUA2)
Identifier: 15.5.47
Parent bin: RNA biosynthesis > transcriptional regulation
